Fatty Acid Degradation in Rhodococcus kunmingensis DSM 45001
Subsystem of EMBL GEMs Rhodococcus kunmingensis DSM 45001, a genome-scale metabolic model of Rhodococcus kunmingensis DSM 45001. It holds 3 reactions and 9 genes.
The model file names no subsystems; reactions are grouped by the subsystem or pathway that their identifiers have in BiGG, VMH, KEGG or MetaCyc, so a group may be only a fragment of its pathway.

1. Acyl-CoA dehydrogenase (butanoyl-CoA), EC 1.3.99.2
   Crotonoyl-CoA + H+ + NADH -> Butanoyl-CoA + NAD+  (cytosol)
   Genes: WP_068268769.1 or WP_068268810.1 or WP_068273872.1 or WP_068275501.1 or WP_068276255.1 or WP_068278986.1

2. Acyl-CoA dehydrogenase (hexanoyl-CoA), EC 1.3.1.44
   H+ + Trans-Hex-2-enoyl-CoA + NADH -> Hexanoyl-CoA (n-C6:0CoA) + NAD+  (cytosol)
   Genes: WP_068268769.1 or WP_068268810.1 or WP_068276255.1

3. Fatty acid  CoA ligase  tetradecanoate
   ATP + CoA + Tetradecanoate (n-C14:0) -> AMP + Diphosphate + Tetradecanoyl-CoA (n-C14:0CoA)  (cytosol)
   Genes: WP_068269101.1 or WP_068278571.1 or WP_068278834.1

Genes: WP_068268769.1, WP_068268810.1, WP_068273872.1, WP_068275501.1, WP_068276255.1, WP_068278986.1, WP_068269101.1, WP_068278571.1, WP_068278834.1